3',5'-cyclic AMP degradation in Atrichornis clamosus

Class: Purine metabolism. Proteins placed by automatic annotation (unreviewed entries).

Sub-pathway: AMP from 3',5'-cyclic AMP
Step 1 of 1: 3',5'-cyclic-AMP phosphodiesterase (EC 3.1.4.53). Genes: Pde4d_2 (ATRCLA_R12440, A0A852NRZ2), Pde8b (ATRCLA_R06378, A0A852NYC9), Pde4d_3 (ATRCLA_R06311, A0A852PBM7)
  3',5'-cyclic AMP + H2O = AMP + H(+) [RHEA:25277]

Not placed at a step:
Other members. Genes: Pde8a (ATRCLA_R07771, A0A852NVB9)
